Caprolactam degradation - Acinetobacter shaoyimingii
KEGG pathway asha00930
Organism: Acinetobacter shaoyimingii (Prokaryotes > Bacteria > other Gammaproteobacteria > Acinetobacter)
The steps and any description are KEGG's general ones. This genome's genes are matched to them by orthology.
Class: Metabolism > Xenobiotics biodegradation and metabolism

[Reactions]
  Adipyl-CoA => 5-Carboxy-2-pentenoyl-CoA. Adipyl-CoA + FAD <=> 5-Carboxy-2-pentenoyl-CoA + FADH2 (R06943, EC 1.3.99.-). Catalysed by acyl-CoA dehydrogenase: G8E00_07705.
  5-Carboxy-2-pentenoyl-CoA => (3S)-3-Hydroxyadipyl-CoA. 5-Carboxy-2-pentenoyl-CoA + H2O <=> (3S)-3-Hydroxyadipyl-CoA (R06942, EC 4.2.1.17). Catalysed by enoyl-CoA hydratase: G8E00_07805, G8E00_07690; 3-hydroxyacyl-CoA dehydrogenase / enoyl-CoA hydratase / 3-hydroxybutyryl-CoA epimerase: G8E00_03630; 3-hydroxyacyl-CoA dehydrogenase / enoyl-CoA hydratase / 3-hydroxybutyryl-CoA epimerase / enoyl-CoA isomerase: fadB (G8E00_14580).
  (3S)-3-Hydroxyadipyl-CoA => 3-Oxoadipyl-CoA. (3S)-3-Hydroxyadipyl-CoA + NAD+ <=> 3-Oxoadipyl-CoA + NADH + H+ (R06941, EC 1.1.1.35). Catalysed by 3-hydroxyacyl-CoA dehydrogenase / enoyl-CoA hydratase / 3-hydroxybutyryl-CoA epimerase: G8E00_03630; 3-hydroxyacyl-CoA dehydrogenase / enoyl-CoA hydratase / 3-hydroxybutyryl-CoA epimerase / enoyl-CoA isomerase: fadB.
  Cyclohexane => Cyclohexanol. Cyclohexane + Oxygen + NADH + H+ <=> Cyclohexanol + NAD+ + H2O (R06945, EC 1.14.15.3). Catalysed by alkane 1-monooxygenase: G8E00_08470.
